One subsystem of EMBL GEMs Flavihumibacter petaseus NBRC 106054, a genome-scale metabolic model of Flavihumibacter petaseus NBRC 106054: 3 reactions and 2 genes.
The model file names no subsystems; reactions are grouped by the subsystem or pathway that their identifiers have in BiGG, VMH, KEGG or MetaCyc, so a group may be only a fragment of its pathway.

- 2-Oxoglutarate + Coenzyme A + H+ + Oxidized ferredoxin -> CO2 + Succinyl-CoA + Reduced ferredoxin in the cytosol. 2-oxoglutarate synthase (rev) (EC 1.2.7.3), no gene assigned.
- Nicotinamide adenine dinucleotide + Dihydrolipoamide -> H+ + Nicotinamide adenine dinucleotide - reduced + Lipoamide in the cytosol. Pyruvate dehydrogenase (dihydrolipoamide dehydrogenase) reversible (EC 1.8.1.4), encoded by WP_046370234.1.
- 2-Oxoglutarate + H+ + Lipoamide <-> CO2 + S Succinyldihydrolipoamide in the cytosol. Oxoglutarate dehydrogenase (lipoamide) (EC 1.2.4.2), encoded by WP_046368532.1.

Subsystem: TCA cycle